One subsystem of EMBL GEMs Desulfotignum balticum DSM 7044, a genome-scale metabolic model of Desulfotignum balticum DSM 7044: 93 reactions and 50 genes.
The model file names no subsystems; reactions are grouped by the subsystem or pathway that their identifiers have in BiGG, VMH, KEGG or MetaCyc, so a group may be only a fragment of its pathway.

1. 3-oxoacyl-[acyl-carrier-protein] reductase (n-C4:0), EC 1.1.1.100
   Acetoacetyl-ACP + H+ + NADPH <=> (3R)-3-Hydroxyacyl-[acyl-carrier protein] + NADP+  (cytosol)
   Genes: WP_024333014.1 or WP_024333460.1 or WP_024335796.1

2. 3-hydroxyacyl-[acyl-carrier-protein] dehydratase (n-C4:0), EC 4.2.1.58
   (3R)-3-Hydroxyacyl-[acyl-carrier protein] => But-2-enoyl-[acyl-carrier protein] + H2O  (cytosol)

3. Enoyl-[acyl-carrier-protein] reductase (NADH) (n-C4:0), EC 2.3.1.-
   But-2-enoyl-[acyl-carrier protein] + H+ + NADH => Butyryl-ACP (n-C4:0ACP) + NAD+  (cytosol)
   Genes: WP_024333766.1

4. 3-oxoacyl-[acyl-carrier-protein] synthase (n-C6:0), EC 2.3.1.86
   Butyryl-ACP (n-C4:0ACP) + H+ + Malonyl-[acyl-carrier protein] => 3-Oxohexanoyl-[acyl-carrier protein] + Acyl carrier protein + CO2  (cytosol)
   Genes: WP_024334569.1 or WP_024336561.1

5. 3-oxoacyl-[acyl-carrier-protein] reductase (n-C6:0), EC 2.3.1.86
   3-Oxohexanoyl-[acyl-carrier protein] + H+ + NADPH <=> (R)-3-Hydroxyhexanoyl-[acyl-carrier protein] + NADP+  (cytosol)
   Genes: WP_024333014.1 or WP_024333460.1 or WP_024335796.1

6. 3-hydroxyacyl-[acyl-carrier-protein] dehydratase (n-C6:0), EC 4.2.1.59
   (R)-3-Hydroxyhexanoyl-[acyl-carrier protein] => H2O + Trans-Hex-2-enoyl-[acyl-carrier protein]  (cytosol)

7. Enoyl-[acyl-carrier-protein] reductase (NADH) (n-C6:0), EC 2.3.1.-
   H+ + NADH + Trans-Hex-2-enoyl-[acyl-carrier protein] => Hexanoyl-ACP (n-C6:0ACP) + NAD+  (cytosol)
   Genes: WP_024333766.1

8. 3-oxoacyl-[acyl-carrier-protein] synthase (n-C8:0), EC 2.3.1.86
   H+ + Hexanoyl-ACP (n-C6:0ACP) + Malonyl-[acyl-carrier protein] => 3-Oxooctanoyl-[acyl-carrier protein] + Acyl carrier protein + CO2  (cytosol)
   Genes: WP_024334569.1 or WP_024336561.1

9. 3-oxoacyl-[acyl-carrier-protein] reductase (n-C8:0), EC 2.3.1.86
   3-Oxooctanoyl-[acyl-carrier protein] + H+ + NADPH <=> (R)-3-Hydroxyoctanoyl-[acyl-carrier protein] + NADP+  (cytosol)
   Genes: WP_024333014.1 or WP_024333460.1 or WP_024335796.1

10. 3-hydroxyacyl-[acyl-carrier-protein] dehydratase (n-C8:0), EC 4.2.1.59
   (R)-3-Hydroxyoctanoyl-[acyl-carrier protein] => H2O + Trans-Oct-2-enoyl-[acyl-carrier protein]  (cytosol)

11. Enoyl-[acyl-carrier-protein] reductase (NADH) (n-C8:0), EC 2.3.1.-
   H+ + NADH + Trans-Oct-2-enoyl-[acyl-carrier protein] => NAD+ + Octanoyl-ACP (n-C8:0ACP)  (cytosol)
   Genes: WP_024333766.1

12. 3-oxoacyl-[acyl-carrier-protein] synthase (n-C10:0), EC 2.3.1.86
   H+ + Malonyl-[acyl-carrier protein] + Octanoyl-ACP (n-C8:0ACP) => 3-Oxodecanoyl-[acyl-carrier protein] + Acyl carrier protein + CO2  (cytosol)
   Genes: WP_024334569.1 or WP_024336561.1

13. 3-oxoacyl-[acyl-carrier-protein] reductase (n-C10:0), EC 2.3.1.86
   3-Oxodecanoyl-[acyl-carrier protein] + H+ + NADPH <=> (R)-3-Hydroxydecanoyl-[acyl-carrier protein] + NADP+  (cytosol)
   Genes: WP_024333014.1 or WP_024333460.1 or WP_024335796.1

14. 3-hydroxyacyl-[acyl-carrier-protein] dehydratase (n-C10:0), EC 4.2.1.59
   (R)-3-Hydroxydecanoyl-[acyl-carrier protein] => H2O + Trans-Dec-2-enoyl-[acyl-carrier protein]  (cytosol)

15. Enoyl-[acyl-carrier-protein] reductase (NADH) (n-C10:0), EC 2.3.1.-
   H+ + NADH + Trans-Dec-2-enoyl-[acyl-carrier protein] => Decanoyl-ACP (n-C10:0ACP) + NAD+  (cytosol)
   Genes: WP_024333766.1

16. 3-oxoacyl-[acyl-carrier-protein] synthase (n-C12:0), EC 2.3.1.86
   Decanoyl-ACP (n-C10:0ACP) + H+ + Malonyl-[acyl-carrier protein] => 3-Oxododecanoyl-[acyl-carrier protein] + Acyl carrier protein + CO2  (cytosol)
   Genes: WP_024334569.1 or WP_024336561.1

17. 3-oxoacyl-[acyl-carrier-protein] reductase (n-C12:0), EC 2.3.1.86
   3-Oxododecanoyl-[acyl-carrier protein] + H+ + NADPH <=> (R)-3-Hydroxydodecanoyl-[acyl-carrier protein] + NADP+  (cytosol)
   Genes: WP_024333014.1 or WP_024333460.1 or WP_024335796.1

18. 3-hydroxyacyl-[acyl-carrier-protein] dehydratase (n-C12:0), EC 4.2.1.59
   (R)-3-Hydroxydodecanoyl-[acyl-carrier protein] => H2O + Trans-Dodec-2-enoyl-[acyl-carrier protein]  (cytosol)

19. Enoyl-[acyl-carrier-protein] reductase (NADH) (n-C12:0), EC 2.3.1.-
   H+ + NADH + Trans-Dodec-2-enoyl-[acyl-carrier protein] => Dodecanoyl-ACP (n-C12:0ACP) + NAD+  (cytosol)
   Genes: WP_024333766.1

20. 3-oxoacyl-[acyl-carrier-protein] synthase (n-C14:0), EC 2.3.1.86
   Dodecanoyl-ACP (n-C12:0ACP) + H+ + Malonyl-[acyl-carrier protein] => 3-Oxotetradecanoyl-[acyl-carrier protein] + Acyl carrier protein + CO2  (cytosol)
   Genes: WP_024334569.1 or WP_024336561.1

21. 3-oxoacyl-[acyl-carrier-protein] reductase (n-C14:0), EC 2.3.1.86
   3-Oxotetradecanoyl-[acyl-carrier protein] + H+ + NADPH <=> (R)-3-Hydroxytetradecanoyl-[acyl-carrier protein] + NADP+  (cytosol)
   Genes: WP_024333014.1 or WP_024333460.1 or WP_024335796.1

22. 3-hydroxyacyl-[acyl-carrier-protein] dehydratase (n-C14:0), EC 4.2.1.59
   (R)-3-Hydroxytetradecanoyl-[acyl-carrier protein] => H2O + Trans-Tetradec-2-enoyl-[acyl-carrier protein]  (cytosol)

23. Enoyl-[acyl-carrier-protein] reductase (NADH) (n-C14:0), EC 2.3.1.-
   H+ + NADH + Trans-Tetradec-2-enoyl-[acyl-carrier protein] => Myristoyl-ACP (n-C14:0ACP) + NAD+  (cytosol)
   Genes: WP_024333766.1

24. 3-oxoacyl-[acyl-carrier-protein] synthase (n-C16:0), EC 2.3.1.86
   H+ + Malonyl-[acyl-carrier protein] + Myristoyl-ACP (n-C14:0ACP) => 3-Oxohexadecanoyl-[acyl-carrier protein] + Acyl carrier protein + CO2  (cytosol)
   Genes: WP_024334569.1 or WP_024336561.1

25. 3-oxoacyl-[acyl-carrier-protein] reductase (n-C16:0), EC 2.3.1.86
   3-Oxohexadecanoyl-[acyl-carrier protein] + H+ + NADPH <=> R-3-hydroxypalmitoyl-[acyl-carrier protein] + NADP+  (cytosol)
   Genes: WP_024333014.1 or WP_024333460.1 or WP_024335796.1

26. 3-hydroxyacyl-[acyl-carrier-protein] dehydratase (n-C16:0), EC 4.2.1.59
   R-3-hydroxypalmitoyl-[acyl-carrier protein] => H2O + Trans-Hexadec-2-enoyl-[acyl-carrier protein]  (cytosol)

27. Enoyl-[acyl-carrier-protein] reductase (NADH) (n-C16:0), EC 1.3.1.9
   H+ + NADH + Trans-Hexadec-2-enoyl-[acyl-carrier protein] => NAD+ + Palmitoyl-ACP (n-C16:0ACP)  (cytosol)
   Genes: WP_024333766.1

28. 3-oxoacyl-[acyl-carrier-protein] synthase (n-C18:0), EC 2.3.1.41
   H+ + Malonyl-[acyl-carrier protein] + Palmitoyl-ACP (n-C16:0ACP) => 3-Oxooctadecanoyl-[acyl-carrier protein] + Acyl carrier protein + CO2  (cytosol)
   Genes: WP_024334569.1 or WP_024336561.1

29. 3-oxoacyl-[acyl-carrier-protein] reductase (n-C18:0), EC 1.1.1.100
   3-Oxooctadecanoyl-[acyl-carrier protein] + H+ + NADPH <=> (R)-3-Hydroxyoctadecanoyl-[acyl-carrier protein] + NADP+  (cytosol)
   Genes: WP_024333014.1 or WP_024333460.1 or WP_024335796.1

30. 3-hydroxyacyl-[acyl-carrier-protein] dehydratase (n-C18:0), EC 4.2.1.61
   (R)-3-Hydroxyoctadecanoyl-[acyl-carrier protein] => H2O + Trans-octadec-2-enoyl-[acyl-carrier protein]  (cytosol)

31. Enoyl-[acyl-carrier-protein] reductase (NADH) (n-C18:0), EC 1.3.1.9
   H+ + NADH + Trans-octadec-2-enoyl-[acyl-carrier protein] => NAD+ + Octadecanoyl-ACP (n-C18:0ACP)  (cytosol)
   Genes: WP_024333766.1

32. Trans-2-decenoyl-ACP isomerase
   Trans-Dec-2-enoyl-[acyl-carrier protein] <=> Cis-dec-3-enoyl-[acyl-carrier protein] (n-C10:1)  (cytosol)

33. 3-oxoacyl-[acyl-carrier-protein] synthase (n-C12:1), EC 2.3.1.41
   Cis-dec-3-enoyl-[acyl-carrier protein] (n-C10:1) + H+ + Malonyl-[acyl-carrier protein] => 3-oxo-cis-dodec-5-enoyl-[acyl-carrier protein] + Acyl carrier protein + CO2  (cytosol)
   Genes: WP_024334569.1 or WP_024336561.1

34. 3-oxoacyl-[acyl-carrier-protein] reductase (n-C12:1), EC 1.1.1.100
   3-oxo-cis-dodec-5-enoyl-[acyl-carrier protein] + H+ + NADPH => (R)-3-hydroxy-cis-dodec-5-enoyl-[acyl-carrier protein] + NADP+  (cytosol)
   Genes: WP_024333014.1 or WP_024333460.1 or WP_024335796.1

35. 3-hydroxyacyl-[acyl-carrier-protein] dehydratase (n-C12:1), EC 4.2.1.61
   (R)-3-hydroxy-cis-dodec-5-enoyl-[acyl-carrier protein] => H2O + Trans-3-cis-5-dodecenoyl-[acyl-carrier protein]  (cytosol)

36. Enoyl-[acyl-carrier-protein] reductase (NADH) (n-C12:1), EC 1.3.1.9
   H+ + NADH + Trans-3-cis-5-dodecenoyl-[acyl-carrier protein] => Cis-dodec-5-enoyl-[acyl-carrier protein] (n-C12:1) + NAD+  (cytosol)
   Genes: WP_024333766.1

37. 3-oxoacyl-[acyl-carrier-protein] synthase (n-C14:1), EC 2.3.1.41
   Cis-dodec-5-enoyl-[acyl-carrier protein] (n-C12:1) + H+ + Malonyl-[acyl-carrier protein] => 3-oxo-cis-myristol-7-eoyl-[acyl-carrier protein] + Acyl carrier protein + CO2  (cytosol)
   Genes: WP_024334569.1 or WP_024336561.1

38. 3-oxoacyl-[acyl-carrier-protein] reductase (n-C14:1), EC 1.1.1.100
   3-oxo-cis-myristol-7-eoyl-[acyl-carrier protein] + H+ + NADPH => (R)-3-hydroxy-cis-myristol-7-eoyl-[acyl-carrier protein] + NADP+  (cytosol)
   Genes: WP_024333014.1 or WP_024333460.1 or WP_024335796.1

39. 3-hydroxyacyl-[acyl-carrier-protein] dehydratase (n-C14:1), EC 4.2.1.61
   (R)-3-hydroxy-cis-myristol-7-eoyl-[acyl-carrier protein] => H2O + Trans-3-cis-7-myristoleoyl-[acyl-carrier protein]  (cytosol)

40. Enoyl-[acyl-carrier-protein] reductase (NADH) (n-C14:1), EC 1.3.1.9
   H+ + NADH + Trans-3-cis-7-myristoleoyl-[acyl-carrier protein] => NAD+ + Cis-tetradec-7-enoyl-[acyl-carrier protein] (n-C14:1)  (cytosol)
   Genes: WP_024333766.1

41. 3-oxoacyl-[acyl-carrier-protein] synthase (n-C16:1), EC 2.3.1.41
   H+ + Malonyl-[acyl-carrier protein] + Cis-tetradec-7-enoyl-[acyl-carrier protein] (n-C14:1) => 3-oxo-cis-palm-9-eoyl-[acyl-carrier protein] + Acyl carrier protein + CO2  (cytosol)
   Genes: WP_024334569.1 or WP_024336561.1

42. 3-oxoacyl-[acyl-carrier-protein] reductase (n-C16:1), EC 1.1.1.100
   3-oxo-cis-palm-9-eoyl-[acyl-carrier protein] + H+ + NADPH => (R)-3-hydroxy-cis-palm-9-eoyl-[acyl-carrier protein] + NADP+  (cytosol)
   Genes: WP_024333014.1 or WP_024333460.1 or WP_024335796.1

43. 3-hydroxyacyl-[acyl-carrier-protein] dehydratase (n-C16:1), EC 4.2.1.61
   (R)-3-hydroxy-cis-palm-9-eoyl-[acyl-carrier protein] => H2O + Trans-3-cis-9-palmitoleoyl-[acyl-carrier protein]  (cytosol)

44. Enoyl-[acyl-carrier-protein] reductase (NADH) (n-C16:1), EC 1.3.1.9
   H+ + NADH + Trans-3-cis-9-palmitoleoyl-[acyl-carrier protein] => Cis-hexadec-9-enoyl-[acyl-carrier protein] (n-C16:1) + NAD+  (cytosol)
   Genes: WP_024333766.1

45. 3-oxoacyl-[acyl-carrier-protein] synthase (n-C18:1), EC 2.3.1.179
   H+ + Cis-hexadec-9-enoyl-[acyl-carrier protein] (n-C16:1) + Malonyl-[acyl-carrier protein] => 3-oxo-cis-vacc-11-enoyl-[acyl-carrier protein] + Acyl carrier protein + CO2  (cytosol)
   Genes: WP_024334569.1 or WP_024336561.1

46. 3-oxoacyl-[acyl-carrier-protein] reductase (n-C18:1), EC 1.1.1.100
   3-oxo-cis-vacc-11-enoyl-[acyl-carrier protein] + H+ + NADPH => (R)-3-hydroxy-cis-vacc-11-enoyl-[acyl-carrier protein] + NADP+  (cytosol)
   Genes: WP_024333014.1 or WP_024333460.1 or WP_024335796.1

47. 3-hydroxyacyl-[acyl-carrier-protein] dehydratase (n-C18:1), EC 4.2.1.61
   (R)-3-hydroxy-cis-vacc-11-enoyl-[acyl-carrier protein] => H2O + Trans-3-cis-11-vacceoyl-[acyl-carrier protein]  (cytosol)

48. Enoyl-[acyl-carrier-protein] reductase (NADH) (n-C18:1), EC 1.3.1.9
   H+ + NADH + Trans-3-cis-11-vacceoyl-[acyl-carrier protein] => NAD+ + Cis-octadec-11-enoyl-[acyl-carrier protein] (n-C18:1)  (cytosol)
   Genes: WP_024333766.1

49. D-alanine-D-alanine ligase (reversible), EC 6.3.2.4
   2 D-Alanine + ATP <=> ADP + D-Alanyl-D-alanine + H+ + Phosphate  (cytosol)
   Genes: WP_024333610.1 or WP_024333984.1

50. UDP-N-acetylmuramoyl-L-alanyl-D-glutamyl-meso-2,6-diaminopimeloyl-D-alanyl-D-alanine synthetase, EC 6.3.2.10
   D-Alanyl-D-alanine + ATP + UDP-N-acetylmuramoyl-L-alanyl-D-gamma-glutamyl-meso-2,6-diaminopimelate => ADP + H+ + Phosphate + UDP-N-acetylmuramoyl-L-alanyl-D-glutamyl-meso-2,6-diaminopimeloyl-D-alanyl-D-alanine  (cytosol)

51. Phospho-N-acetylmuramoyl-pentapeptide-transferase (meso-2,6-diaminopimelate), EC 2.7.8.13
   Undecaprenyl phosphate + UDP-N-acetylmuramoyl-L-alanyl-D-glutamyl-meso-2,6-diaminopimeloyl-D-alanyl-D-alanine => Undecaprenyl-diphospho-N-acetylmuramoyl-L-alanyl-D-glutamyl-meso-2,6-diaminopimeloyl-D-alanyl-D-alanine + UMP  (cytosol)
   Genes: WP_024334023.1

52. UDP-N-acetylglucosamine-N-acetylmuramyl-(pentapeptide)pyrophosphoryl-undecaprenol N-acetylglucosamine transferase, EC 2.4.1.227
   UDP-N-acetyl-D-glucosamine + Undecaprenyl-diphospho-N-acetylmuramoyl-L-alanyl-D-glutamyl-meso-2,6-diaminopimeloyl-D-alanyl-D-alanine => H+ + Undecaprenyl-diphospho-N-acetylmuramoyl-(N-acetylglucosamine)-L-ala-D-glu-meso-2,6-diaminopimeloyl-D-ala-D-ala + UDP  (cytosol)
   Genes: WP_024334021.1

53. Fatty-acid-CoA ligase (decanoate transport via vectoral Co-A coupling)
   ATP [cytosol] + CoA [cytosol] + Decanoate (n-C10:0) [periplasm] + H+ [periplasm] => AMP [cytosol] + Decanoyl-CoA (n-C10:0CoA) [cytosol] + H+ [cytosol] + Diphosphate [cytosol]
   Genes: WP_006965389.1 or WP_006966037.1 or WP_024334187.1 or WP_024335750.1 or WP_024336185.1 or WP_024336672.1 or WP_084489913.1

54. Fatty-acid-CoA ligase (dodecanoate transport via vectoral Co-A coupling)
   ATP [cytosol] + CoA [cytosol] + Dodecanoate (n-C12:0) [periplasm] + H+ [periplasm] => AMP [cytosol] + Dodecanoyl-CoA (n-C12:0CoA) [cytosol] + H+ [cytosol] + Diphosphate [cytosol]
   Genes: WP_006965389.1 or WP_006966037.1 or WP_024334187.1 or WP_024335750.1 or WP_024336185.1 or WP_024336672.1 or WP_084489913.1

55. Fatty-acid-CoA ligase (tetradecanoate transport via vectoral Co-A coupling)
   ATP [cytosol] + CoA [cytosol] + H+ [periplasm] + Tetradecanoate (n-C14:0) [periplasm] => AMP [cytosol] + H+ [cytosol] + Diphosphate [cytosol] + Tetradecanoyl-CoA (n-C14:0CoA) [cytosol]
   Genes: WP_006965389.1 or WP_006966037.1 or WP_024334187.1 or WP_024335750.1 or WP_024336185.1 or WP_024336672.1 or WP_084489913.1

56. Fatty-acid-CoA ligase (tetradecenoate transport via vectoral Co-A coupling)
   ATP [cytosol] + CoA [cytosol] + H+ [periplasm] + Tetradecenoate (n-C14:1) [periplasm] => AMP [cytosol] + H+ [cytosol] + Diphosphate [cytosol] + Tetradecenoyl-CoA (n-C14:1CoA) [cytosol]
   Genes: WP_006965389.1 or WP_006966037.1 or WP_024334187.1 or WP_024335750.1 or WP_024336185.1 or WP_024336672.1 or WP_084489913.1

57. Fatty-acid-CoA ligase (hexadecanoate transport via vectoral Co-A coupling)
   ATP [cytosol] + CoA [cytosol] + H+ [periplasm] + Hexadecanoate (n-C16:0) [periplasm] => AMP [cytosol] + H+ [cytosol] + Palmitoyl-CoA (n-C16:0CoA) [cytosol] + Diphosphate [cytosol]
   Genes: WP_006965389.1 or WP_006966037.1 or WP_024334187.1 or WP_024335750.1 or WP_024336185.1 or WP_024336672.1 or WP_084489913.1

58. Fatty-acid-CoA ligase (hexadecenoate transport via vectoral Co-A coupling)
   ATP [cytosol] + CoA [cytosol] + H+ [periplasm] + Hexadecenoate (n-C16:1) [periplasm] => AMP [cytosol] + H+ [cytosol] + Hexadecenoyl-CoA (n-C16:1CoA) [cytosol] + Diphosphate [cytosol]
   Genes: WP_006965389.1 or WP_006966037.1 or WP_024334187.1 or WP_024335750.1 or WP_024336185.1 or WP_024336672.1 or WP_084489913.1

59. Fatty-acid-CoA ligase (octadecanoate transport via vectoral Co-A coupling)
   ATP [cytosol] + CoA [cytosol] + H+ [periplasm] + Octadecanoate (n-C18:0) [periplasm] => AMP [cytosol] + H+ [cytosol] + Diphosphate [cytosol] + Stearoyl-CoA (n-C18:0CoA) [cytosol]
   Genes: WP_006965389.1 or WP_006966037.1 or WP_024334187.1 or WP_024335750.1 or WP_024336185.1 or WP_024336672.1 or WP_084489913.1

60. Fatty-acid-CoA ligase (octadecenoate transport via vectoral Co-A coupling)
   ATP [cytosol] + CoA [cytosol] + H+ [periplasm] + Octadecenoate (n-C18:1) [periplasm] => AMP [cytosol] + H+ [cytosol] + Octadecenoyl-CoA (n-C18:1CoA) [cytosol] + Diphosphate [cytosol]
   Genes: WP_006965389.1 or WP_006966037.1 or WP_024334187.1 or WP_024335750.1 or WP_024336185.1 or WP_024336672.1 or WP_084489913.1

61. Fatty-acid-CoA ligase (hexanoate transport via vectoral Co-A coupling)
   ATP [cytosol] + CoA [cytosol] + H+ [periplasm] + Hexanoate (n-C6:0) [periplasm] => AMP [cytosol] + H+ [cytosol] + Hexanoyl-CoA (n-C6:0CoA) [cytosol] + Diphosphate [cytosol]
   Genes: WP_006965389.1 or WP_006966037.1 or WP_024334187.1 or WP_024335750.1 or WP_024336185.1 or WP_024336672.1 or WP_084489913.1

62. Fatty-acid-CoA ligase (octanoate transport via vectoral Co-A coupling)
   ATP [cytosol] + CoA [cytosol] + H+ [periplasm] + Octanoate (n-C8:0) [periplasm] => AMP [cytosol] + H+ [cytosol] + Octanoyl-CoA (n-C8:0CoA) [cytosol] + Diphosphate [cytosol]
   Genes: WP_006965389.1 or WP_006966037.1 or WP_024334187.1 or WP_024335750.1 or WP_024336185.1 or WP_024336672.1 or WP_084489913.1

63. Fatty-acid-CoA thioesterase (octanoate)
   H2O + Octanoyl-CoA (n-C8:0CoA) => CoA + H+ + Octanoate (n-C8:0)  (cytosol)

64. Glucosamine-1-phosphate N-acetyltransferase, EC 2.3.1.157
   Acetyl-CoA + D-Glucosamine 1-phosphate => N-Acetyl-D-glucosamine 1-phosphate + CoA + H+  (cytosol)
   Genes: WP_024334567.1 or WP_024334713.1 or WP_024336239.1 or WP_029725426.1

65. UDP-N-acetylglucosamine diphosphorylase, EC 2.7.7.23
   N-Acetyl-D-glucosamine 1-phosphate + H+ + UTP => Diphosphate + UDP-N-acetyl-D-glucosamine  (cytosol)
   Genes: WP_024334567.1 or WP_024334713.1 or WP_024336239.1 or WP_029725426.1

66. UDP-N-acetylglucosamine 1-carboxyvinyltransferase, EC 2.5.1.7
   Phosphoenolpyruvate + UDP-N-acetyl-D-glucosamine => Phosphate + UDP-N-acetyl-3-O-(1-carboxyvinyl)-D-glucosamine  (cytosol)
   Genes: WP_024334523.1

67. UDP-N-acetylenolpyruvoylglucosamine reductase, EC 1.3.1.98
   H+ + NADPH + UDP-N-acetyl-3-O-(1-carboxyvinyl)-D-glucosamine => NADP+ + UDP-N-acetylmuramate  (cytosol)
   Genes: WP_024334020.1

68. UDP-N-acetylmuramoyl-L-alanine synthetase, EC 6.3.2.8
   L-Alanine + ATP + UDP-N-acetylmuramate => ADP + H+ + Phosphate + UDP-N-acetylmuramoyl-L-alanine  (cytosol)
   Genes: WP_006965902.1

69. UDP-N-acetylmuramoyl-L-alanyl-D-glutamate synthetase, EC 6.3.2.9
   ATP + D-Glutamate + UDP-N-acetylmuramoyl-L-alanine => ADP + H+ + Phosphate + UDP-N-acetylmuramoyl-L-alanyl-D-glutamate  (cytosol)
   Genes: WP_024334022.1

70. UDP-N-acetylmuramoyl-L-alanyl-D-glutamyl-meso-2,6-diaminopimelate synthetase, EC 6.3.2.13
   Meso-2,6-Diaminoheptanedioate + ATP + UDP-N-acetylmuramoyl-L-alanyl-D-glutamate => ADP + H+ + Phosphate + UDP-N-acetylmuramoyl-L-alanyl-D-gamma-glutamyl-meso-2,6-diaminopimelate  (cytosol)
   Genes: WP_024334024.1

71. Alpha-D-glucose cytidylyltransferase, EC 2.7.7.33
   CTP + D-Glucose 1-phosphate + H+ <=> Diphosphate + CDP-glucose  (cytosol)
   Genes: WP_024335397.1

72. CDP glucose 4 6 dehydratase, EC 4.2.1.45
   CDP-glucose => H2O + CDP-4-dehydro-6-deoxy-D-glucose  (cytosol)

73. CDP 4 dehydro 6 deoxyglucose reductase
   H+ + NADH + CDP-4-dehydro-6-deoxy-D-glucose => H2O + NAD+ + CDP-4-dehydro-3-6-dideoxy-D-glucose  (cytosol)

74. CDP abequose synthase
   H+ + NADH + CDP-4-dehydro-3-6-dideoxy-D-glucose => NAD+ + CDP-abequose  (cytosol)

75. Abequosyl transferase
   CDP-abequose + Undecaprenyl diphosphate galactose-rhamnose-mannose => CDP + H+ + Undecaprenyl diphosphate galactose-rhamnose-mannose-abequose  (cytosol)

76. O-antigen Acetyl-Transferase
   Acetyl-CoA + Undecaprenyl diphosphate galactose-rhamnose-mannose-abequose => CoA + Undecaprenyl diphosphate galactose-rhamnose-mannose-abequose-acetyl  (cytosol)

77. Glucose-1-phosphate thymidylyltransferase, EC 2.7.7.24
   DTTP + D-Glucose 1-phosphate + H+ => DTDPglucose + Diphosphate  (cytosol)
   Genes: WP_024334594.1 or WP_024335008.1 or WP_024335038.1 or WP_024335397.1

78. DTDPglucose 4,6-dehydratase, EC 4.2.1.46
   DTDPglucose => DTDP-4-dehydro-6-deoxy-D-glucose + H2O  (cytosol)
   Genes: WP_024335183.1 or WP_024335396.1 or WP_024335404.1 or WP_024335409.1 or WP_029725317.1

79. DTDP-4-dehydrorhamnose 3,5-epimerase, EC 5.1.3.13
   DTDP-4-dehydro-6-deoxy-D-glucose => DTDP-4-dehydro-6-deoxy-L-mannose  (cytosol)
   Genes: WP_024334595.1 or WP_024335007.1 or WP_024335395.1

80. DTDP-4-dehydrorhamnose reductase, EC 1.1.1.133
   DTDP-4-dehydro-6-deoxy-L-mannose + H+ + NADPH => DTDP-L-rhamnose + NADP+  (cytosol)
   Genes: WP_024335006.1

81. Rhamnosyl transferase
   DTDP-L-rhamnose + Undecaprenyl diphosphate galactose => DTDP + H+ + Undecaprenyl diphosphate galactose-rhamnose  (cytosol)

82. Mannosyl transferase
   GDP-D-mannose + Undecaprenyl diphosphate galactose-rhamnose => GDP + H+ + Undecaprenyl diphosphate galactose-rhamnose-mannose  (cytosol)

83. UTP-glucose-1-phosphate uridylyltransferase (irreversible), EC 2.7.7.9
   D-Glucose 1-phosphate + H+ + UTP => Diphosphate + UDPglucose  (cytosol)
   Genes: WP_024333891.1

84. UDPglucose 6-dehydrogenase, EC 1.1.1.22
   H2O + 2 NAD+ + UDPglucose => 3 H+ + 2 NADH + UDP-D-glucuronate  (cytosol)
   Genes: WP_024334461.1 or WP_024335385.1 or WP_024335412.1

85. Glutamine-fructose-6-phosphate transaminase, EC 2.6.1.16
   D-Fructose 6-phosphate + L-Glutamine => D-Glucosamine 6-phosphate + L-Glutamate  (cytosol)
   Genes: WP_024335092.1

86. Phosphoglucosamine mutase, EC 5.4.2.10
   D-Glucosamine 1-phosphate <=> D-Glucosamine 6-phosphate  (cytosol)
   Genes: WP_024334566.1

87. Myo-inositol 1-phosphatase, EC 3.1.3.25
   H2O + 1D-myo-Inositol 1-phosphate => Myo-Inositol + Phosphate  (cytosol)
   Genes: WP_006966428.1

88. Undecaprenyl-diphosphatase
   H2O + Undecaprenyl diphosphate => H+ + Phosphate + Undecaprenyl phosphate  (cytosol)
   Genes: WP_084489707.1

89. Undecaprenol-phosphate galactosephosphotransferase
   2 H+ + Undecaprenyl phosphate + UDPgalactose => UMP + Undecaprenyl diphosphate galactose  (cytosol)

90. Undecaprenyl phosphate 4-amino-4-deoxy L-arabinose synthase
   Undecaprenyl phosphate + Uridine 5''-diphospho-{beta}-4-deoxy-4-amino-L-arabinose => Undecaprenyl phosphate-4-amino-4-deoxy-L-arabinose + UDP  (cytosol)
   Genes: WP_024334301.1 or WP_024335033.1

91. Undecaprenyl-diphosphatase (periplasm)
   H2O + Undecaprenyl diphosphate => H+ + Phosphate + Undecaprenyl phosphate  (extracellular space)
   Genes: WP_084489707.1

92. GDP-mannose phyrophosphatase, EC 3.6.1.21
   GDP-D-mannose + H2O => GMP + 2 H+ + D-Mannose 1-phosphate  (cytosol)

93. Mannose-1-phosphate guanylyltransferase (GDP), EC 2.7.7.22
   GDP + H+ + D-Mannose 1-phosphate => GDP-D-mannose + Phosphate  (cytosol)
   Genes: WP_024334917.1 or WP_029725426.1

Genes: WP_024333014.1, WP_024333460.1, WP_024335796.1, WP_024334569.1, WP_024336561.1, WP_024333610.1, WP_024333984.1, WP_024333766.1, WP_006965389.1, WP_006966037.1, WP_024334187.1, WP_024335750.1, WP_024336185.1, WP_024336672.1, WP_084489913.1, WP_024334567.1, WP_024334713.1, WP_024336239.1, WP_029725426.1, WP_024335397.1, WP_024334594.1, WP_024335008.1, WP_024335038.1, WP_024333891.1, WP_024335092.1, WP_024334917.1, WP_006966428.1, WP_024334023.1, WP_024334566.1, WP_024334595.1, WP_024335007.1, WP_024335395.1, WP_024335006.1, WP_024335183.1, WP_024335396.1, WP_024335404.1, WP_024335409.1, WP_029725317.1, WP_024334024.1, WP_024334523.1, WP_024334021.1, WP_024334022.1, WP_006965902.1, WP_024334020.1, WP_084489707.1, WP_024334461.1, WP_024335385.1, WP_024335412.1, WP_024334301.1, WP_024335033.1

Subsystem: Cell Envelope Biosynthesis